A KEGG organism pathway
Organism: Azospirillum humicireducens (Prokaryotes > Bacteria > Alphaproteobacteria > Azospirillum)
Genes are placed on KEGG's reference pathway by orthology. The organism may not use every step.

Reactions
D-Glucose 1-phosphate => dTDP-glucose. dTTP + D-Glucose 1-phosphate <=> Diphosphate + dTDP-glucose (R02328, EC 2.7.7.24). Catalysed by glucose-1-phosphate thymidylyltransferase: rfbA (A6A40_24190).
dTDP-glucose => dTDP-4-oxo-6-deoxy-D-glucose. dTDP-glucose <=> dTDP-4-oxo-6-deoxy-D-glucose + H2O (R06513, EC 4.2.1.46). Catalysed by dTDP-glucose 4,6-dehydratase: rfbB (A6A40_24200).

Compounds on the reference map, across all species
D-Glucose 1-phosphate; dTDP-glucose; dTDP-4-amino-4,6-dideoxy-D-glucose; Acarbose; dTDP-4-oxo-6-deoxy-D-glucose; Validamycin A; 2-epi-5-epi-Valiolone; 2-epi-5-epi-Valiolone 7-phosphate; 5-epi-Valiolone 7-phosphate; 5-epi-Valiolone; 2-Keto-5-epi-valiolone; Valienone; Valienone 7-phosphate; Salbostatin; Cetoniacytone A; Validoxylamine A; alpha-D-Sedoheptulopyranose 7-phosphate; Acarbose 7IV-phosphate; 5-epi-Valiolol 7-phosphate; 1-epi-Valienol 7-phosphate; 1,7-Diphospho-1-epi-valienol; NDP-1-epi-valienol 7-phosphate; dTDP-acarviose-7-phosphate; 1-epi-Valienol 1-phosphate; NDP-1-epi-valienol; Salbostatin 6'-phosphate; Validamine 7-phosphate; Validone 7-phosphate; Validoxylamine A 7'-phosphate; 2-Amino-5-epi-valiolone; 2-Aminovalienone; Cetoniacytone B; Validamycin B; Valienol 1-phosphate; GDP-valienol; Valienol 7-phosphate

This pathway is Acarbose and validamycin biosynthesis - Azospirillum humicireducens.
KEGG pathway ahu00525
Class: Metabolism > Biosynthesis of other secondary metabolites

Related pathways
Pentose phosphate pathway; Amino sugar and nucleotide sugar metabolism
